CTP biosynthesis via de novo pathway in Vombatus ursinus

Class: Pyrimidine metabolism. Proteins placed by automatic annotation (unreviewed entries).

Sub-pathway: CTP from UDP
Step 2 of 2: CTP synthase (glutamine hydrolyzing) (EC 6.3.4.2). Genes: CTPS1 (A0A4X2LPA4), CTPS2 (A0A4X2LZX5)
  UTP + L-glutamine + ATP + H2O = CTP + L-glutamate + ADP + phosphate + 2 H(+) [RHEA:26426]
